Carbohydrate metabolism > starch metabolism > degradation > maltose metabolism
Zea mays, MapMan bin assignment (PLAZA 5.0)

Identifier: 3.2.3.5
Parent bin: Carbohydrate metabolism > starch metabolism > degradation
Child terms with annotated genes: Carbohydrate metabolism > starch metabolism > degradation > maltose metabolism > cytosolic glucanotransferase (DPE2) (3); Carbohydrate metabolism > starch metabolism > degradation > maltose metabolism > cytosolic alpha-glucan phosphorylase (1)

Carbohydrate metabolism > starch metabolism > degradation > maltose metabolism > cytosolic glucanotransferase (DPE2) (3):
- LOC100194185 (uncharacterized LOC100194185)
- Zm00001eb002650
- Zm00001eb197360

Carbohydrate metabolism > starch metabolism > degradation > maltose metabolism > cytosolic alpha-glucan phosphorylase (1):
- LOC100285259 (uncharacterized LOC100285259)
